Organism: Rhizobium grahamii CCGE 502. Proteins placed by automatic annotation (unreviewed entries).

Sub-pathway: glycolate from 2-phosphoglycolate
Step 1 of 1: phosphoglycolate phosphatase (EC 3.1.3.18). Genes: RGCCGE502_10796 (S3HHG1)
  2-phosphoglycolate + H2O = glycolate + phosphate [RHEA:14369]

Pathway: glycolate biosynthesis (organic acid metabolism) in Rhizobium grahamii CCGE 502.
